glycine biosynthesis II in Saccharina japonica
Subsystem of 16bestgem Saccharina japonica, a genome-scale metabolic model of Saccharina japonica. It holds 3 reactions and 12 genes.

- glycine + a [glycine-cleavage complex H protein] N6-[(R)-lipoyl]-L-lysine + H+ <=> a [glycine-cleavage complex H protein] N6-aminomethyldihydrolipoyl-L-lysine + CO2 in the cytosol. P-protein, encoded by (SJ06358) or (SJ04302) or (SJ06474) or (SJ14702) or (SJ16328).
- a [glycine-cleavage complex H protein] N6-aminomethyldihydrolipoyl-L-lysine + a tetrahydrofolate <=> a [glycine-cleavage complex H protein] N6-dihydrolipoyl-L-lysine + a 5,10-methylenetetrahydrofolate + ammonium in the cytosol. S-aminomethyldihydrolipoylprotein:(6S)-tetrahydrofolate aminomethyltransferase (ammonia-forming), encoded by (SJ08557) or (SJ16345) or (SJ19805) or (SJ06409).
- a [glycine-cleavage complex H protein] N6-dihydrolipoyl-L-lysine + NAD+ <=> a [glycine-cleavage complex H protein] N6-[(R)-lipoyl]-L-lysine + NADH + H+ in the cytosol. RXN-8629, encoded by (SJ13629) or (SJ06474) or (SJ03718) or (SJ10661).